Target: Ccdc40
Organism: Mus musculus (translated from human by orthology)
Identifier: A0A494BAF9

Regulation collected from pathway and interaction resources:
Signalling regulators without a cited paper, each activates Ccdc40: Prkca, Tnni3k [Wang]
Ar (Androgen receptor) regulates transcription of Ccdc40 [HTRIdb; PMID 20610535]